miR-23-3p (seed UCACAUU)
Bos taurus, TargetScanHuman 8.0

Members: bta-miR-23a AUCACAUUGCCAGGGAUUUCCA; bta-miR-23b-3p AUCACAUUGCCAGGGAUUACCAC

Method: default predictions from seed matches in 3' UTRs; a lower score predicts stronger repression; sites lie in this species' sequence aligned to the human 3' UTR, and genes are matched by the human symbol

Cumulative weighted context++ score -0.4 or lower (91):
- TMEM263 (transmembrane protein 263)
- MYL12B (myosin, light chain 12B, regulatory)
- C9orf170
- TNFAIP6 (TNF alpha induced protein 6)
- SLC1A1 (solute carrier family 1 member 1)
- NEK6 (NIMA related kinase 6)
- B4GAT1 (beta-1,4-glucuronyltransferase 1)
- HMGN2 (high mobility group nucleosomal binding domain 2)
- SNRPC (small nuclear ribonucleoprotein polypeptide C)
- NMUR2 (neuromedin U receptor 2)
- PRRG4 (proline rich and Gla domain 4)
- STX12 (syntaxin 12)
- DTWD2 (DTW domain containing 2)
- SAFB (scaffold attachment factor B)
- KIAA1107
- DHFR (dihydrofolate reductase)
- CDC40 (cell division cycle 40)
- MDFIC (MyoD family inhibitor domain containing)
- ISCA2 (iron-sulfur cluster assembly 2)
- ORMDL1 (ORMDL sphingolipid biosynthesis regulator 1)
- CCM2 (CCM2 scaffold protein)
- IGSF8 (immunoglobulin superfamily member 8)
- CCNG1 (cyclin G1)
- IL3 (interleukin 3)
- BLCAP (BLCAP apoptosis inducing factor)
- SS18L2 (SS18 like 2)
- PRKRIR
- TOP1 (DNA topoisomerase I)
- CFL2 (cofilin 2)
- MRC1 (mannose receptor C-type 1)
- FGF7 (fibroblast growth factor 7)
- PKIA (cAMP-dependent protein kinase inhibitor alpha)
- C10orf118
- CTCF (CCCTC-binding factor)
- CNN2 (calponin 2)
- ZNRF2 (zinc and ring finger 2)
- ACVR1C (activin A receptor type 1C)
- PPM1D (protein phosphatase, Mg2+/Mn2+ dependent 1D)
- TEX13A (testis expressed 13A)
- ZNF23 (zinc finger protein 23)
- ERBB2IP
- CCDC82 (coiled-coil domain containing 82)
- ANKHD1 (ankyrin repeat and KH domain containing 1)
- ASF1A (anti-silencing function 1A histone chaperone)
- DOK6 (docking protein 6)
- PPIF (peptidylprolyl isomerase F)
- VEPH1 (ventricular zone expressed PH domain containing 1)
- TRAT1 (T cell receptor associated transmembrane adaptor 1)
- CAV2 (caveolin 2)
- SLC6A14 (solute carrier family 6 member 14)
- YES1 (YES proto-oncogene 1, Src family tyrosine kinase)
- PDE4B (phosphodiesterase 4B)
- WBP2 (WW domain binding protein 2)
- KMT5A (lysine methyltransferase 5A)
- AUH (AU RNA binding methylglutaconyl-CoA hydratase)
- SNX24 (sorting nexin 24)
- PDE7A (phosphodiesterase 7A)
- SH3BGR (SH3 domain binding glutamate rich protein)
- ZNF655 (zinc finger protein 655)
- SIPA1L1 (signal induced proliferation associated 1 like 1)
- SAFB2 (scaffold attachment factor B2)
- PNMA1 (PNMA family member 1)
- TFRC (transferrin receptor)
- KLF3 (KLF transcription factor 3)
- MYH2 (myosin heavy chain 2)
- RRAS2 (RAS related 2)
- PNRC2 (proline rich nuclear receptor coactivator 2)
- HMGB2 (high mobility group box 2)
- SATB1 (SATB homeobox 1)
- CA2 (carbonic anhydrase 2)
- FAM199X (family with sequence similarity 199, X-linked)
- PMAIP1 (phorbol-12-myristate-13-acetate-induced protein 1)
- FBN2 (fibrillin 2)
- GPT2 (glutamic--pyruvic transaminase 2)
- RAB39B (RAB39B, member RAS oncogene family)
- LMAN2 (lectin, mannose binding 2)
- CBLN1 (cerebellin 1 precursor)
- MAPRE1 (microtubule associated protein RP/EB family member 1)
- PFDN6 (prefoldin subunit 6)
- ARHGAP20 (Rho GTPase activating protein 20)
- ELF5 (E74 like ETS transcription factor 5)
- RALYL (RALY RNA binding protein like)
- NDFIP2 (Nedd4 family interacting protein 2)
- DLGAP1 (DLG associated protein 1)
- HNF4G (hepatocyte nuclear factor 4 gamma)
- ZIC5 (Zic family member 5)
- PKP4 (plakophilin 4)
- LRAT (lecithin retinol acyltransferase)
- TFPI2 (tissue factor pathway inhibitor 2)
- NRGN (neurogranin)
- MYH1 (myosin heavy chain 1)

Score from -0.4 to -0.2 (254):
PTGR2 CNOT6L HOXB5 PPP1CB RAB8B CDK14 TOX3 FGD4 NCOA2 HEXIM1 GMFB OBI1 LIN28B ELF2 NUAK2 UBE2D1 IGDCC3 EBF3 PTGER4 HNRNPU UBL3 APOLD1 NCBP1 SEC14L1 MAP3K1
HOXA11 IL21R HTR2A BLTP3B HOOK2 RAP2B TNFAIP3 SCRG1 PSME3 ALDH1A2 HDGFL3 AZI2 REEP1 BTAF1 VPS37D TNRC6A PTP4A2 SMS RP11-407N17.3 TOR1A ZBTB37 DNAJC25-GNG10 KDM6A PAK2 OXTR
NR6A1 N4BP1 EDARADD MYH4 NEU1 KPNA4 FKBP7 CADM2 ZC3H12C SMIM18 PFKFB4 WNK1 RPA3-AS1 OGN TCF24 KCNK5 GAP43 RCOR1 SHLD1 C3orf52 IRF1 FAM234B C6orf62 MSTN CXCL12
TMOD2 NOL4 CHST7 DCUN1D1 TACR3 SERINC5 MIA2 DHX15 INIP PRDX3 TJP1 FRA10AC1 TGIF1 C3orf38 BTLA MEIS2 TPST1 TOX ATRN FIGN VPS26A ESRP1 MAPK1IP1L KATNAL1 VGLL3
IPMK SLC71A1 ZC4H2 TIMM8B GAB1 ACTBL2 SRPK1 GNG10 MMGT1 PPP2R5E CNR1 STT3B TMEM170B PIK3CB FUT9 BRWD1 GXYLT1 CHST10 ATP11C ESRRG HOXB4 CUL3 TTC7B EGR3 IL12B
PIGS SLC25A40 MAF ADNP MSMO1 CCSAP WT1 GRM5 TMOD1 COLQ MARCKSL1 MEIS1 ZBTB34 CSNK2A2 IDH1 CPSF4 BORA CASD1 TMEM64 MET PTEN TSPAN13 ZNF793 SPTSSB DNAJC6
GNPNAT1 FKBP5 CEMIP2 TSPAN12 IRF2 NACC2 IPPK PRSS35 TOR2A ANO4 TMEM131L FOXP2 SPRY2 BAZ2B DLX1 CCNT2 TKTL2 HPS5 XIAP TNPO1 MINPP1 ZNF292 SKAP2 MAGEA4 MPZL3
PTPRN PARD6G HOXA3 SYS1 B3GNT5 MICU3 LMNB1 C4orf29 ZBTB18 SEMA6D MFHAS1 SOCS6 RAP1A PNMA2 MPP2 BNIP2 MAB21L2 VTI1B PROK2 NRXN3 VKORC1L1 INTS6 DUSP5 NUP43 ENTPD5
ELOVL3 SPSB4 PNRC1 MDFI ASPA GALNT12 ZNF395 LHFPL2 C6ORF50 SEMA4B GRPEL2 SEC23IP SPOPL ROBO1 C14orf39 FOXRED1 WDFY1 HSPA4L POU4F2 ADHFE1 PARD6B NCOA6 GOLPH3L TNKS2 GABRA4
B3GALT2 FUT4 WTAP JCAD HOXD10 HSP90B1 AC026703.1 NEK7 ZIC4 TRIM63 RUFY2 PGRMC2 ZNF280C SMIM15 ZC3H13 WBP4 MCFD2 RBM25 SIRPA YIPF5 LRP5 FBN1 POLR1E LRIG1 MAGOHB
RAD17 FAXDC2 ERO1B LPAR1

Score weaker than -0.2, or not scored (891):
GNE, CLCN3, STRIP2, SLC9A7, WASF3, ZNF225, SGK1, TMCC3, BCL2, PKNOX1, ADGRG2, RNF214, ADCYAP1, SBNO1, RTF1, MLLT4, BNC2, SNX6, ASXL3, SETX, CREBZF, ZNF572, MLK4, UBE2D3, ATP6V1C1,
RP11-644F5.10, MED7, CHD7, EPC1, TGFBR2, ATXN7, SEC31B, MTF1, AEBP2, NRXN1, HSPA12A, SPRY1, ADAM10, GTPBP10, LRRC4, STOX2, RUNX2, RAI14, AMBRA1, PAPOLG, PCDHA13, REPS2, CDK17, UNC13A, SLC12A2,
MARCHF9, PTPN4, OAF, GABRB3, EVX2, ROCK2, FUBP3, NKAP, EGLN1, SCAI, SPATA18, KMT5B, COG3, POU4F1, RBPMS2, TMEM106B, SNX27, FOXB1, ATP11A, PRR13, PPIP5K2, TSLIG3B, TMC5, ADRA2B, HOXC11,
CEP85L, GCNT2, KIAA1432, ANAPC16, TMEM38B, KDM4A, DNAJC11, C1orf168, EPG5, SPIN1, CCAR1, PALLD, NBEAL1, HELZ, FRMD5, DENND5A, SLC25A16, PPIG, TMEM200C, BTBD7, EPHB2, CRAMP1, OTUD4, CSGALNACT2, ATXN1,
SLC16A6, FNIP2, SLCO3A1, DRG1, TEAD1, YTHDF3, FOXL2, GIPC2, SPHKAP, AKT3, PIAS2, PRR14L, MEFV, XRCC5, MBTD1, SOX11, TMEM178B, FBXO9, CCDC68, UCHL3, SEPTIN3, ZBTB16, ZNF839, NACC1, ST8SIA1,
CCDC171, NRP2, ZNF652, PAX9, CASK, DIP2C, NDST1, PCDHA5, CRTAP, CPD, TNFRSF11A, EDNRB, CCDC6, RAP1B, CAPRIN1, NPEPPS, STXBP6, SRRM4, SLC25A4, TIA1, CMIP, IGSF10, STK35, XPR1, TAOK3,
MMS19, STX17, CELF1, DCUN1D3, HM13, RASA2, GGCX, OXSR1, EGR1, TET2, RELCH, SLC4A7, MAP7, ZNF226, SLC26A9, ADGRL2, THBS2, MFAP3L, PCDH19, TPM3, GJA1, PAK6, MED14, SNAP29, ZBED3,
PICALM, ATXN7L3, EBF1, GPC4, EML4, NDRG4, HIC1, PDIA6, PPFIBP1, PIK3C2A, RIMKLA, SLC25A53, AFF1, SLC16A10, FUCA1, PDXDC1, UBN2, DEPDC1, PTPN14, CRISPLD1, USP31, SCN2A, PIP4K2B, PRDM10, SEL1L,
ACSL3, FYB1, APPBP2, GPAT3, ROBO2, SESN2, NAA15, ETFBKMT, VCPIP1, STXBP5, FGF14, TMEM268, ZNHIT6, ATM, ITGA1, RNF150, HS6ST2, INTS2, PIK3R3, NLK, CREBBP, PCDHA8, CTNND2, GPC5, TMEM144,
NLGN1, ZFHX3, DACH1, TNRC6C, HIPK3, CHIC2, ST7L, ZNF469, ABRAXAS2, UBE2K, G3BP2, NFIA, RPRD2, TENT5A, GREM1, TMEM33, ERLEC1, RP11-766F14.2, UBE2R2, CSNK1G3, RBM47, GABRB2, AFF3, MADD, ZNF423,
TRPM3, MYNN, YOD1, RLIM, HIVEP2, UBXN7, RNF38, HIF1AN, ADAMTS5, PPP1R16B, NXF1, PCDHA11, TMEM127, IPCEF1, C6orf222, KIAA1737, AZIN1, CBFA2T3, HDX, PDCL3, YWHAG, LOC100847114, ZBTB43, ERBB4, DDX5,
THRB, LRCH2, CHST3, AS3MT, PBX1, CDKN2AIP, SLC60A2, CHL1, SH2B3, GPR75, MAT2A, KPNA3, FLI1, CCN4, GPSM1, SLC2A4RG, CHSY3, EPAS1, MEF2A, UPF2, SP1, NOVA2, MTMR10, EIF4EBP2, PCDHA4,
EMSY, ATP6V1B2, MARCHF7, RAPGEF2, IPO5, MGA, SLC30A7, ZNF654, ISM1, MIDN, POGZ, PSD3, TARDBP, PPP1R3B, KPNA1, CAMSAP2, JMJD1C, NDUFAF5, DTNA, SLC4A4, RIPK4, EYA1, HEATR5A, MSI1, PRMT6,
ANKRD17, SMURF2, GGNBP2, PTK2B, TET3, GEMIN5, ABCA1, SIAE, BLOC1S5, CDS2, CILK1, CCNL2, LDB2, NUDT21, CCDC71L, HAS2, TK2, SIM2, GHITM, TXNDC15, TSHZ3, GRAP2, ELAVL4, STK32A, THUMPD3,
SH3PXD2A, FRAT1, SLC5A3, PCLO, HDAC7, TBC1D12, FOXK1, KLHL5, VGLL2, MKX, KBTBD8, ATXN3, PCDHA12, MARK1, WASF2, SPOCK1, NUDT3, FMR1, FAF1, JARID2, ANGPT1, CPEB3, FBXO32, KLF10, PALS1,
KIAA0753, KDM7A, PHF21B, ERLIN1, TBL2, HOXA1, TBR1, TCF20, MED12L, RBM12B, IL1RAP, BCLAF1, RNF7, PAPSS2, USP24, PTPN11, COL4A1, SHH, TENT5C, RNF43, DST, TNFSF13B, CEBPA, HEPHL1, LHX4,
GSK3B, TICAM2, FASTKD1, POU6F2, FBXO11, PDCD4, FGFR3, SALL2, LIPH, AP1S1, ELL2, USP6NL, DLD, CSNK1G1, RAB35, DZIP1, AAK1, SMARCC1, PDE3B, PBRM1, EPS15, EEA1, ZKSCAN1, GCNT4, PDK4,
DNAJB4, GRHL1, CGGBP1, CPEB4, PLA2G4A, INADL, ARL8B, SFT2D1, LPP, JAKMIP2, NRK, CALCRL, KPNB1, ASAP1, NETO1, MCM3AP, PHYHIPL, PLAG1, PKDCC, ETNK1, GPR135, SESN3, SERPINI1, JAZF1, PCDH17,
TAB3, PAQR3, NREP, SOX6, TBC1D30, ALAS1, PCDHA6, WEE1, FREM1, CYB561D1, PCNP, GRK2, USP30, TXNRD1, CLCN6, PCDHA3, POU2F1, PDE8B, TANC2, ZCCHC2, HS6ST3, CYB5R1, EIF4ENIF1, RRP15, FRMPD4,
BMP2K, FBXO10, TMEM169, RYBP, TRPS1, JAK1, N4BP2L1, DNM3, CSMD1, RUNX1, FRRS1L, MAP7D1, RSBN1, SPAG6, SEC24A, PCDHAC2, NKX2-1, PITPNA, TXLNG, VMP1, CNOT2, EPHA5, VPS35, NEGR1, CDK13,
NAP1L5, MACF1, TRIB1, DNMT3A, CRK, ID4, INO80D, TMEM135, ZDBF2, EML5, ZNF512B, DAB2IP, GRIN2B, ANXA2, GCA, ARPP19, C8orf58, CCNF, GABRB1, LOC100300059, GPBP1, JADE1, ZFHX4, USP5, ZBTB26,
CA8, VCP, NUAK1, ATP6V1D, PURA, ZNF579, ZEB1, EXT1, SLC30A6, TBC1D15, MAML2, ARID3B, INPP5A, CDC6, PPM1K, ERO1A, PPM1A, NUS1, HYCC2, ADRA2A, NKX3-2, TRAPPC6B, EDC3, FAM222B, CEP15,
PTGFR, ZBTB9, DLG2, PLEKHH2, ANKRD50, SH3PXD2B, SYPL2, INSIG1, SOX5, CBX5, KLHL15, TGFA, C5orf42, WDFY2, MAP3K5, SYNCRIP, SLC16A2, MARCHF6, SIK2, TIGIT, SLC25A24, NAA38, CRIM1, SLC1A3, SPART,
TM9SF3, PPP4R3B, UVRAG, LASP1, DOCK7, SHISAL1, FOXO4, TMEM170A, RAB11FIP2, ENPP5, STAT1, EHD1, MITF, LPGAT1, RORA, GPRC5B, NSD2, PPP1R12A, WIPF2, STIM2, CHUK, FBXL17, SERINC3, HAPLN1, TPD52,
WNK3, SRGAP1, LOC132344466, CASP7, SRGAP3, GLYR1, LYPLA1, STAM, FOSB, PDE3A, OSBPL8, SWT1, FNBP1L, TTLL7, MEF2C, RPRM, CYBRD1, NCOA1, CSNK2A1, HNRNPH3, ITPK1, PITPNC1, NFIB, C1QL3, ELF4,
MED13L, CSNK1A1, MSL2, FZD5, EBF4, PLEKHF2, WWC2, G2E3, PPP6C, HSPA13, POM121C, GDF7, TENM1, IL11, NHSL2, SLC30A9, TLK1, KCNK3, RSBN1L, CCZ1, AKAP12, BET1, OLA1, CD163, ISL1,
WWP1, MATN1, ZBTB2, NPR3, MYO9A, KITLG, CCZ1B, STON2, SETD1B, ZC3H14, VCAN, MED28, HAND2, ZNF207, PAG1, LONRF3, AUTS2, KCND3, RPS6KA3, ATP6V1E1, QSER1, COLEC10, PCK2, SEPSECS, TRIM44,
MBD1, PRDM1, TUSC2, ELK3, MAP3K3, DOCK3, UBR3, COL11A2, BCL9L, PPARGC1A, FZD4, NFIX, WDR37, CFAP36, HMGA2, TGFBR3, BEND3, PTBP3, TAX1BP1, SUMF1, HHIP, DNAJC30, KMT2D, WASL, SIX2,
XYLT1, KCNK1, ZBTB11, SERTAD4, TRIOBP, ZNF319, RAD23B, TBCK, ZC3H12B, MTSS1, STAU2, RGS8, MON2, ANTXR2, CBFA2T2, MUC19, MTMR9, TMED7, HNRNPA2B1, EPN1, AGO3, RAB3C, MRC2, IL6R, C17orf85,
DCP2, ARL6IP1, UBE2O, ZNF189, SLC7A1, CELF2, SEH1L, NEDD4L, MRS2, NUP50, TRHDE, CDH7, IKZF3, CNNM2, HIPK2, DCUN1D4, NAA50, CSRNP2, PGR, AMMECR1, GNPDA1, RBM27, LRCH1, ETV1, STRN,
COX15, MID2, PHF19, MAP1B, GALNT1, SFRP4, IL6ST, PCDHA9, TECPR1, KHNYN, CAPN6, MAGI1, RUNX1T1, G3BP1, TAB2, TRABD2B, PRKCE, SEPHS1, POFUT4, SATB2, FNIP1, IBA57, VSNL1, TRPC3, FRAT2,
COL27A1, ITGB8, TNRC6B, GMPS, NT5DC3, QKI, PERP, FAM131B, KLHL28, SETD2, DYRK2, C20orf112, CKAP4, PTPRG, TGFB2, ZNRF3, SYNGAP1, EGLN2, TADA1, TMEM120B, PALD1, OTUB1, STAT5B, WAC, ARNT,
ZHX1, SIX4, KSR1, SLC25A36, CLK3, NUCKS1, VPS4A, RAD9B, GPRIN3, GK, RNF141, DCBLD2, DMXL1, EOGT, SMC1A, MARCKS, DIAPH2, PCDHA10, EIF1, BNIP3L, S100PBP, SMAD3, KLHDC2, MTMR7, GPC6,
LOC539323, PJA2, KIF1C, ADAM19, BICD2, ACVR2B, GRK5, SPICE1, BBX, NADK2, CSE1L, FAM117B, USP46, OTP, SLC6A6, STK4, SYNJ1, PNMA8A, PCDHA7, ADAM23, ZBTB44, UBE2N, AREL1, PURB, SNX30,
PCDHA2, FBXO33, SLC39A10, PDPK1, SLC5A7, MEPCE, FUNDC2, CEP350, UTP4, ENC1, ELOVL6, CAMK2N1, CS, CCND1, SERINC4, CBLB, INTU, FGF2, CTTNBP2NL, GGA2, EXOC5, UHMK1, CRLF3, SLC30A1, RBM45,
RETREG3, EDNRA, CPEB2, SLC6A2, NUFIP2, COL4A4, PCDHAC1, ATP11B, XKRX, GNG2, GAPVD1, EIF4E3, MAPRE2, SUCO, CHSY1, WDR33
